AGORA2 Hafnia paralvei FDAARGOS 158: Pyruvate metabolism
Organism: Hafnia paralvei FDAARGOS 158
25 reactions and 37 genes.
Reactions are grouped by the subsystem they have in other AGORA2 strains.

1. aldehyde dehydrogenase (aminoacetaldehyde, nad[c]), EC 1.2.1.3
   Aminoacetaldehyde + H2O + NAD+ <=> Glycine + 2 H+ + NADH  (cytoplasm)
   Genes: Hafnia_paralvei_FDAARGOS_158__.RAST.CDS.1375

2. 2-Oxogluterate synthase, EC 1.2.4.2, 1.8.1.4, 2.3.1.61
   CO2 + NADH + Succinyl-CoA => 2-Oxoglutarate + CoA + NAD+  (cytoplasm)
   Genes: Hafnia_paralvei_FDAARGOS_158__.RAST.CDS.3871 or Hafnia_paralvei_FDAARGOS_158__.RAST.CDS.3870

3. alcohol dehydrogenase (glycerol), EC 1.1.1.1
   D-Glyceraldehyde + H+ + NADH <=> Glycerol + NAD+  (cytoplasm)
   Genes: Hafnia_paralvei_FDAARGOS_158__.RAST.CDS.1883 or Hafnia_paralvei_FDAARGOS_158__.RAST.CDS.1833 or Hafnia_paralvei_FDAARGOS_158__.RAST.CDS.1919 or Hafnia_paralvei_FDAARGOS_158__.RAST.CDS.2776 or Hafnia_paralvei_FDAARGOS_158__.RAST.CDS.1877

4. Lactaldehyde Dehydrogenase, EC 1.2.1.22
   H2O + (S)-lactaldehyde + NAD+ => 2 H+ + L-lactate + NADH  (cytoplasm)
   Genes: Hafnia_paralvei_FDAARGOS_158__.RAST.CDS.3959

5. L-Lactate dehydrogenase, irreversible
   2 Ferricytochrome c + L-lactate => 2 Ferrocytochrome C + 2 H+ + Pyruvate  (cytoplasm)
   Genes: Hafnia_paralvei_FDAARGOS_158__.RAST.CDS.3972

6. D-Lactate Dehydrogenase, EC 1.1.1.28
   D-lactate + NAD+ <=> H+ + NADH + Pyruvate  (cytoplasm)
   Genes: Hafnia_paralvei_FDAARGOS_158__.RAST.CDS.3070 or Hafnia_paralvei_FDAARGOS_158__.RAST.CDS.2113

7. pyruvate formate lyase, EC 2.3.1.54
   CoA + Pyruvate => Acetyl-CoA + Formate  (cytoplasm)
   Genes: Hafnia_paralvei_FDAARGOS_158__.RAST.CDS.721 or Hafnia_paralvei_FDAARGOS_158__.RAST.CDS.1081 or Hafnia_paralvei_FDAARGOS_158__.RAST.CDS.2733 or Hafnia_paralvei_FDAARGOS_158__.RAST.CDS.4061 or Hafnia_paralvei_FDAARGOS_158__.RAST.CDS.3586 or Hafnia_paralvei_FDAARGOS_158__.RAST.CDS.2734 or Hafnia_paralvei_FDAARGOS_158__.RAST.CDS.722 or Hafnia_paralvei_FDAARGOS_158__.RAST.CDS.3587

8. acetaldehyde dehydrogenase (acetylating), EC 1.2.1.10
   Acetaldehyde + CoA + NAD+ <=> Acetyl-CoA + H+ + NADH  (cytoplasm)
   Genes: Hafnia_paralvei_FDAARGOS_158__.RAST.CDS.2776

9. Acetyl-CoA:carbon-dioxide ligase (ADP-forming), EC 6.4.1.2
   Acetyl-CoA + Carboxybiotin-carboxyl-carrier protein => Holocarboxylase (biotin covalent bound to Lys residue of apoC) + Malonyl-CoA  (cytoplasm)
   Genes: Hafnia_paralvei_FDAARGOS_158__.RAST.CDS.1815 and Hafnia_paralvei_FDAARGOS_158__.RAST.CDS.2304

10. Pyruvate-flavodoxin oxidoreductase (EC 1.2.7.-), EC 1.2.7.1
   Acetyl-CoA + CO2 + Reduced ferredoxin <=> CoA + Oxidized ferredoxin + H+ + Pyruvate  (cytoplasm)
   Genes: Hafnia_paralvei_FDAARGOS_158__.RAST.CDS.3076

11. pyruvate oxidase, EC 1.2.2.2
   H2O + Pyruvate + Ubiquinone-8 => Acetate + CO2 + Ubiquinol-8  (cytoplasm)
   Genes: Hafnia_paralvei_FDAARGOS_158__.RAST.CDS.3618

12. acetate kinase, EC 2.7.2.1
   Acetate + ATP <=> Acetyl phosphate + ADP  (cytoplasm)
   Genes: Hafnia_paralvei_FDAARGOS_158__.RAST.CDS.1080 or Hafnia_paralvei_FDAARGOS_158__.RAST.CDS.2330

13. acylphosphatase (2), EC 3.6.1.7
   Acetyl phosphate + H2O => Acetate + H+ + phosphate  (cytoplasm)
   Genes: Hafnia_paralvei_FDAARGOS_158__.RAST.CDS.3519

14. phosphotransacetylase, EC 2.3.1.8
   Acetyl-CoA + phosphate <=> Acetyl phosphate + CoA  (cytoplasm)
   Genes: Hafnia_paralvei_FDAARGOS_158__.RAST.CDS.2329

15. pyruvate decarboxylase, EC 4.1.1.1
   H+ + Pyruvate => Acetaldehyde + CO2  (cytoplasm)
   Genes: Hafnia_paralvei_FDAARGOS_158__.RAST.CDS.3756

16. L-Lactate dehydrogenase (ubiquinone), EC 1.1.2.3
   L-lactate + Ubiquinone-8 => Pyruvate + Ubiquinol-8  (cytoplasm)
   Genes: Hafnia_paralvei_FDAARGOS_158__.RAST.CDS.3972

17. L-Lactate dehydrogenase (menaquinone), EC 1.1.2.3
   L-lactate + Menaquinone 8 => Menaquinol 8 + Pyruvate  (cytoplasm)
   Genes: Hafnia_paralvei_FDAARGOS_158__.RAST.CDS.3972

18. Malic Enzyme (NADP), EC 1.1.1.40
   L-malate + NADP+ => CO2 + NADPH + Pyruvate  (cytoplasm)
   Genes: Hafnia_paralvei_FDAARGOS_158__.RAST.CDS.2229

19. phosphoenolpyruvate carboxylase, reversible, EC 4.1.1.31
   H+ + Oxaloacetate + phosphate <=> CO2 + H2O + Phosphoenolpyruvate  (cytoplasm)
   Genes: Hafnia_paralvei_FDAARGOS_158__.RAST.CDS.815

20. Dihydroxyacetone phosphotransferase, EC 2.7.1.121
   glycerone + Phosphoenolpyruvate => Dihydroxyacetone phosphate + Pyruvate  (cytoplasm)
   Genes: Hafnia_paralvei_FDAARGOS_158__.RAST.CDS.510 or Hafnia_paralvei_FDAARGOS_158__.RAST.CDS.510 or Hafnia_paralvei_FDAARGOS_158__.RAST.CDS.510 or Hafnia_paralvei_FDAARGOS_158__.RAST.CDS.509 or Hafnia_paralvei_FDAARGOS_158__.RAST.CDS.510 or Hafnia_paralvei_FDAARGOS_158__.RAST.CDS.508

21. Methylglyoxal Synthase, EC 4.2.3.3
   Dihydroxyacetone phosphate => methylglyoxal + phosphate  (cytoplasm)
   Genes: Hafnia_paralvei_FDAARGOS_158__.RAST.CDS.3524

22. Lactoylglutathione Lyase, EC 4.4.1.5
   Reduced glutathione + methylglyoxal => (R)-S-lactoylglutathionate(1-)  (cytoplasm)
   Genes: Hafnia_paralvei_FDAARGOS_158__.RAST.CDS.2963

23. Hydroxyacylglutathione Hydrolase, EC 3.1.2.6
   H2O + (R)-S-lactoylglutathionate(1-) => Reduced glutathione + H+ + D-lactate  (cytoplasm)
   Genes: Hafnia_paralvei_FDAARGOS_158__.RAST.CDS.111

24. D-Lactate dehydrogenase irreversible, EC 1.1.2.4, 1.1.2.5
   2 Ferricytochrome c + D-lactate => 2 Ferrocytochrome C + 2 H+ + Pyruvate  (cytoplasm)
   Genes: Hafnia_paralvei_FDAARGOS_158__.RAST.CDS.2113 or Hafnia_paralvei_FDAARGOS_158__.RAST.CDS.3070

25. D-lactate dehydrogenase, EC 1.1.2.4
   D-lactate + Ubiquinone-8 => Pyruvate + Ubiquinol-8  (cytoplasm)
   Genes: Hafnia_paralvei_FDAARGOS_158__.RAST.CDS.2113 or Hafnia_paralvei_FDAARGOS_158__.RAST.CDS.3070